(R,R)-butane-2,3-diol biosynthesis in Neohortaea acidophila

Class: Polyol metabolism. Proteins placed by automatic annotation (unreviewed entries).

Sub-pathway: (R,R)-butane-2,3-diol from pyruvate
Step 2 of 3: acetolactate decarboxylase (EC 4.1.1.5). Genes: BDY17DRAFT_283377 (A0A6A6PMF5), BDY17DRAFT_324237 (A0A6A6PU49)
  (2S)-2-acetolactate + H(+) = (R)-acetoin + CO2 [RHEA:21580]
